Organism: Mus musculus (translated from human by orthology)

Regulation collected from pathway and interaction resources:
1. E2f4 (Transcription factor E2F4) induces transcription of [this gene product] [DoRothEA-A, ENCODE-proximal, HTRI, HTRIdb, PAZAR, ReMap, DoRothEA confidence A; PMID 11799066, 17531812]
2. Binding partners, no direction known: Cenpp [HINT, HuRI, IntAct; PMID 26496610, 33961781, 35420891, 35525244, 36085283, 25416956, 32296183]; Necab2 [HPRD, SPIKE; PMID 16189514]

Target: Cenpo
Identifier: Q8K015
Protein name: Centromere protein O